MapMan bin: Cell cycle organisation > mitosis and meiosis > meiotic recombination > meiotic double strand break initiation > meiotic topoisomerase-VI complex
Species: Trifolium pratense
Database: MapMan bin assignment (PLAZA 5.0)
Identifier: 13.3.5.2.1
Parent bin: Cell cycle organisation > mitosis and meiosis > meiotic recombination > meiotic double strand break initiation
Child terms with annotated genes: Cell cycle organisation > mitosis and meiosis > meiotic recombination > meiotic double strand break initiation > meiotic topoisomerase-VI complex > component a/SPO11 (2); Cell cycle organisation > mitosis and meiosis > meiotic recombination > meiotic double strand break initiation > meiotic topoisomerase-VI complex > component b/MTOP6b (1); Cell cycle organisation > mitosis and meiosis > meiotic recombination > meiotic double strand break initiation > meiotic topoisomerase-VI complex > accessory component MIDGET (1); Cell cycle organisation > mitosis and meiosis > meiotic recombination > meiotic double strand break initiation > meiotic topoisomerase-VI complex > accessory component RHL1 (2)

Cell cycle organisation > mitosis and meiosis > meiotic recombination > meiotic double strand break initiation > meiotic topoisomerase-VI complex > component a/SPO11 (2):
TPR.G14176, TPR.G6687

Cell cycle organisation > mitosis and meiosis > meiotic recombination > meiotic double strand break initiation > meiotic topoisomerase-VI complex > component b/MTOP6b (1):
TPR.G21085

Cell cycle organisation > mitosis and meiosis > meiotic recombination > meiotic double strand break initiation > meiotic topoisomerase-VI complex > accessory component MIDGET (1):
- TPR.G35912

Cell cycle organisation > mitosis and meiosis > meiotic recombination > meiotic double strand break initiation > meiotic topoisomerase-VI complex > accessory component RHL1 (2):
- TPR.G19888
- TPR.G27400
